Pathway: Ribosome biogenesis in eukaryotes - Caldithrix abyssi
KEGG pathway caby03008
Organism: Caldithrix abyssi (Prokaryotes > Bacteria > Calditrichota > Caldithrix)
The steps and any description are KEGG's general ones. This genome's genes are matched to them by orthology.
Class: Genetic Information Processing > Translation

## Genes
  Cabys_3454: rnc ribonuclease-3 [K03685; EC 3.1.26.3]
